allantoin degradation to ureidoglycolate II (ammonia producing)

Organism: Zostera marina
Source: ZmarinaCyc enzyme list, placed on PMN pathways by enzyme name (computationally predicted pathway/genome database)

Reaction steps:
1. (S)-(+)-allantoin [out] + H+ [out] => (S)-(+)-allantoin [in] + H+ [in] (TRANS-RXN0-444; location: inner membrane (sensu Gram-negative Bacteria))
   no enzyme is linked to this step in the database
2. (S)-(+)-allantoin + H2O => H+ + allantoate (EC 3.5.2.5; ALLANTOINASE-RXN)
   enzyme: allantoinase, encoded by Zosma06g08860
3. 2 H+ + allantoate + H2O => (S)-ureidoglycine + ammonium + CO2 (EC 3.5.3.9; ALLANTOATE-DEIMINASE-RXN)
   enzyme: allantoate amidohydrolase, encoded by Zosma05g20050, Zosma868g00010, Zosma942g00020
4. (S)-ureidoglycine + H2O => (S)-ureidoglycolate + ammonium (EC 3.5.3.26; URUR-RXN)
   enzyme: (S)-ureidoglycine aminohydrolase, encoded by Zosma06g10600

Genes (5): Zosma06g08860, Zosma05g20050, Zosma868g00010, Zosma942g00020, Zosma06g10600

Identifier: PWY-5698
Pathway class: Allantoin Degradation
Part of: allantoin degradation to glyoxylate II
Evidence in the reference record: experimental

Summary (from the reference record of this pathway):
Many organisms that degrade (S)-(+)-allantoin do so with the concomitant production of ammonia. There are two steps in which ammonia can form during allantoin degradation, and the first of them is the conversion of allantoate to (S)-ureidoglycolate by the enzyme allantoate amidohydrolase, which occurs via the intermediate a (-)-ureidoglycine. Other organisms can perform this conversion in a single step with production of urea (see allantoin degradation to ureidoglycolate I (urea producing)).
